Organism: Ceratophyllum demersum
Source: MapMan bin assignment (PLAZA 5.0)

Genes assigned to this bin (2):
- CDE02G1261
- CDE04G0991

MapMan bin: Photosynthesis > calvin cycle > sedoheptulose-1,7-bisphosphatase
Identifier: 1.2.8
Parent bin: Photosynthesis > calvin cycle
